RNA processing > mRNA silencing > miRNA pathway > pri-miRNA-DCL1 association factor (DAWDLE)
Eragrostis curvula, MapMan bin assignment (PLAZA 5.0)

Identifier: 16.9.2.2
Parent bin: RNA processing > mRNA silencing > miRNA pathway

Genes assigned to this bin (1):
- EJB05_35062
